Gut microbiome atlas model msp_0536: beta-Alanine metabolism
Organism: unclassified Clostridiales 5 (metagenomic species pangenome msp_0536)
4 reactions.
The model file names no subsystems; reactions are grouped by the subsystem or pathway that their identifiers have in BiGG, VMH, KEGG or MetaCyc, so a group may be only a fragment of its pathway.

- L-Aspartate + H+ => CO2 + beta-Alanine in the cytosol. L-Aspartate 1-carboxy-lyase (EC 4.1.1.11, 4.1.1.15), no gene assigned.
- H2O + NAD + 3-Aminopropanal => NADH + 2 H+ + beta-Alanine in the cytosol. beta-Aminopropion aldehyde:NAD+ oxidoreductase (EC 1.2.1.3), no gene assigned.
- 3-Hydroxypropanoyl-CoA <=> H2O + Acrylyl-CoA in the cytosol. 3-Hydroxypropionyl-CoA hydro-lyase (EC 4.2.1.17), no gene assigned.
- Acrylyl-CoA + FADH2 => FAD + Propionyl-CoA in the cytosol. Propanoyl-CoA:(acceptor) 2,3-oxidoreductase (EC 1.3.99.3), no gene assigned.